IMP biosynthesis via de novo pathway in Ameyamaea chiangmaiensis

Class: Purine metabolism. Proteins placed by automatic annotation (unreviewed entries).

Sub-pathway: IMP from 5-formamido-1-(5-phospho-D-ribosyl)imidazole-4-carboxamide
Step 1 of 1: IMP cyclohydrolase (EC 3.5.4.10); phosphoribosylaminoimidazolecarboxamide formyltransferase (EC 2.1.2.3). Genes: purH (HUK82_16165, A0A850PL73)
  IMP + H2O = 5-formamido-1-(5-phospho-D-ribosyl)imidazole-4-carboxamide [RHEA:18445]
  (6R)-10-formyltetrahydrofolate + 5-amino-1-(5-phospho-beta-D-ribosyl)imidazole-4-carboxamide = 5-formamido-1-(5-phospho-D-ribosyl)imidazole-4-carboxamide + (6S)-5,6,7,8-tetrahydrofolate [RHEA:22192]

Sub-pathway: N(1)-(5-phospho-D-ribosyl)glycinamide from 5-phospho-alpha-D-ribose 1-diphosphate
Step 1 of 2: amidophosphoribosyltransferase (EC 2.4.2.14). Genes: purF (HUK82_09815, A0A850P8D4)
  5-phospho-beta-D-ribosylamine + L-glutamate + diphosphate = 5-phospho-alpha-D-ribose 1-diphosphate + L-glutamine + H2O [RHEA:14905]
Step 2 of 2: phosphoribosylamine--glycine ligase (EC 6.3.4.13). Genes: purD (HUK82_15980, A0A850PC07)
  5-phospho-beta-D-ribosylamine + glycine + ATP = N(1)-(5-phospho-beta-D-ribosyl)glycinamide + ADP + phosphate + H(+) [RHEA:17453]

Sub-pathway: N(2)-formyl-N(1)-(5-phospho-D-ribosyl)glycinamide from N(1)-(5-phospho-D-ribosyl)glycinamide (10-formyl THF route)
Step 1 of 1: phosphoribosylglycinamide formyltransferase 1 (EC 2.1.2.2). Genes: purN (HUK82_12100, A0A850PBH2)
  N(1)-(5-phospho-beta-D-ribosyl)glycinamide + (6R)-10-formyltetrahydrofolate = N(2)-formyl-N(1)-(5-phospho-beta-D-ribosyl)glycinamide + (6S)-5,6,7,8-tetrahydrofolate + H(+) [RHEA:15053]

Sub-pathway: 5-amino-1-(5-phospho-D-ribosyl)imidazole from N(2)-formyl-N(1)-(5-phospho-D-ribosyl)glycinamide
Step 1 of 2: phosphoribosylformylglycinamidine synthase (EC 6.3.5.3). Genes: purL (HUK82_00500, A0A850P301), purS (HUK82_00485, A0A850PAU8)
  N(2)-formyl-N(1)-(5-phospho-beta-D-ribosyl)glycinamide + L-glutamine + ATP + H2O = 2-formamido-N(1)-(5-O-phospho-beta-D-ribosyl)acetamidine + L-glutamate + ADP + phosphate + H(+) [RHEA:17129]
Step 1 of 2: phosphoribosylformylglycinamidine synthase (EC 6.3.5.3); glutaminase (EC 3.5.1.2). Genes: purQ (HUK82_00495, A0A850P5F2)
  N(2)-formyl-N(1)-(5-phospho-beta-D-ribosyl)glycinamide + L-glutamine + ATP + H2O = 2-formamido-N(1)-(5-O-phospho-beta-D-ribosyl)acetamidine + L-glutamate + ADP + phosphate + H(+) [RHEA:17129]
  L-glutamine + H2O = L-glutamate + NH4(+) [RHEA:15889]
Step 2 of 2: phosphoribosylformylglycinamidine cyclo-ligase (EC 6.3.3.1). Genes: purM (HUK82_12095, A0A850P9Q3)
  2-formamido-N(1)-(5-O-phospho-beta-D-ribosyl)acetamidine + ATP = 5-amino-1-(5-phospho-beta-D-ribosyl)imidazole + ADP + phosphate + H(+) [RHEA:23032]

Sub-pathway: 5-amino-1-(5-phospho-D-ribosyl)imidazole-4-carboxylate from 5-amino-1-(5-phospho-D-ribosyl)imidazole (N5-CAIR route)
Step 1 of 2: 5-(carboxyamino)imidazole ribonucleotide synthase (EC 6.3.4.18). Genes: purK (HUK82_07995, A0A850P933)
  5-amino-1-(5-phospho-beta-D-ribosyl)imidazole + hydrogencarbonate + ATP = 5-carboxyamino-1-(5-phospho-D-ribosyl)imidazole + ADP + phosphate + 2 H(+) [RHEA:19317]
Step 2 of 2: 5-(carboxyamino)imidazole ribonucleotide mutase (EC 5.4.99.18). Genes: purE (HUK82_07990, A0A850PC66)
  5-carboxyamino-1-(5-phospho-D-ribosyl)imidazole + H(+) = 5-amino-1-(5-phospho-D-ribosyl)imidazole-4-carboxylate [RHEA:13193]

Sub-pathway: 5-amino-1-(5-phospho-D-ribosyl)imidazole-4-carboxamide from 5-amino-1-(5-phospho-D-ribosyl)imidazole-4-carboxylate
Step 1 of 2: phosphoribosylaminoimidazolesuccinocarboxamide synthase (EC 6.3.2.6). Genes: purC (HUK82_00480, A0A850PDD6)
  5-amino-1-(5-phospho-D-ribosyl)imidazole-4-carboxylate + L-aspartate + ATP = (2S)-2-[5-amino-1-(5-phospho-beta-D-ribosyl)imidazole-4-carboxamido]succinate + ADP + phosphate + 2 H(+) [RHEA:22628]
Step 2 of 2: adenylosuccinate lyase (EC 4.3.2.2). Genes: HUK82_00475 (A0A850P8Z2)
  N(6)-(1,2-dicarboxyethyl)-AMP = fumarate + AMP [RHEA:16853]
  (2S)-2-[5-amino-1-(5-phospho-beta-D-ribosyl)imidazole-4-carboxamido]succinate = 5-amino-1-(5-phospho-beta-D-ribosyl)imidazole-4-carboxamide + fumarate [RHEA:23920]

Sub-pathway: formate from 10-formyl-5,6,7,8-tetrahydrofolate
Step 1 of 1: formyltetrahydrofolate deformylase (EC 3.5.1.10). Genes: purU (HUK82_10680, A0A850PAP1)
  (6R)-10-formyltetrahydrofolate + H2O = (6S)-5,6,7,8-tetrahydrofolate + formate + H(+) [RHEA:19833]
